Organism: Rattus norvegicus (translated from human by orthology)
Evidence: text mining, prediction, high-throughput screens or automatic expansion of pathway diagrams; not curated as such by hand

Text-mined or predicted regulation:
1. Tp53 (Cellular tumor antigen p53) induces transcription of [this gene product] [ExTRI; PMID 16946709]
2. Wt1 induces transcription of [this gene product] [ExTRI; PMID 23562652]
3. Transcription factors without a cited paper, each regulates transcription of [this gene product]: A0A8I5ZMQ8, E2f4, Egr1, Ets1, Hnf4a, Tfap2c [PAZAR, DoRothEA confidence D]

Target: A6HYU3
Identifier: A6HYU3